MapMan bin: Carbohydrate metabolism > nucleotide sugar biosynthesis > GDP-L-fucose biosynthesis > salvage biosynthesis > bifunctional L-fucokinase and GDP-L-fucose pyrophosphorylase
Species: Carica papaya
Database: MapMan bin assignment (PLAZA 5.0)
Identifier: 3.13.2.2.1
Parent bin: Carbohydrate metabolism > nucleotide sugar biosynthesis > GDP-L-fucose biosynthesis > salvage biosynthesis

Genes assigned to this bin (1):
- Cpa.g.sc139.7
